Arginine and proline metabolism - Lactobacillus paragasseri
KEGG pathway lpw00330
Organism: Lactobacillus paragasseri (Prokaryotes > Bacteria > Bacilli > Lactobacillus)
Derived from the reference map by orthology, which does not show that the pathway is active here.
Class: Metabolism > Amino acid metabolism

Reactions
L-Ornithine => Putrescine. L-Ornithine <=> Putrescine + CO2 (R00670, EC 4.1.1.17). Catalysed by ornithine decarboxylase: ldcC (LpgJCM5343_18070).
Putrescine => N-Acetylputrescine. Acetyl-CoA + Putrescine <=> CoA + N-Acetylputrescine (R01154, EC 2.3.1.57). Catalysed by diamine N-acetyltransferase: LpgJCM5343_09010.
Peptide => L-Proline. Peptide + H2O <=> L-Proline + Peptide (R00135, EC 3.4.11.5). Catalysed by proline iminopeptidase: pepR1 (LpgJCM5343_00510), pepR1 (LpgJCM5343_17740).
